EMBL GEMs Clostridium amylolyticum DSM 21864: Energy Metabolism
Organism: Clostridium amylolyticum DSM 21864
7 reactions and 11 genes.
The model file names no subsystems; reactions are grouped by the subsystem or pathway that their identifiers have in BiGG, VMH, KEGG or MetaCyc, so a group may be only a fragment of its pathway.

reaction | equation | compartment | EC | gene rule | PMID
FERIRDe: Quinon:iron(III) oxidoreductase | 2 Fe3+ [extracellular space] + Ubiquinol [cytosol] → 2 Fe2+ [extracellular space] + 2 H+ [extracellular space] + Ubiquinone [cytosol] | several | - | - | -
NADHDH: NADH dehydrogenase | 3 H+ [cytosol] + Nicotinamide adenine dinucleotide - reduced [cytosol] + Ubiquinone [cytosol] → Nicotinamide adenine dinucleotide [cytosol] + 2 H+ [extracellular space] + Ubiquinol [cytosol] | several | - | WP_073004474.1 or WP_083599776.1 | -
HYDFDN: Ferredoxin NADH linked hydrogenase | 3 H+ + Nicotinamide adenine dinucleotide - reduced + Ferredoxin (reduced form 4:2) → 2 H2 + Nicotinamide adenine dinucleotide + Ferredoxin (oxidized form 4:2) | cytosol | - | WP_073003943.1 and WP_073003944.1 and WP_073003945.1 | -
HYDFDN2r: Ferredoxin NADPH linked hydrogenase | 2 H2 + Nicotinamide adenine dinucleotide phosphate + Ferredoxin (oxidized form 4:2) ⇌ 3 H+ + Nicotinamide adenine dinucleotide phosphate - reduced + Ferredoxin (reduced form 4:2) | cytosol | - | WP_073003943.1 and WP_073003944.1 and WP_073003945.1 | -
NADFADOR: NAD:FAD oxidoreductase | Flavin adenine dinucleotide reduced + 2 Nicotinamide adenine dinucleotide + Ferredoxin (reduced form 4:2) ⇌ Flavin adenine dinucleotide oxidized + 2 Nicotinamide adenine dinucleotide - reduced + Ferredoxin (oxidized form 4:2) | cytosol | - | WP_073007548.1 and WP_073012419.1 | -
RDXR: Rubredoxin oxidoreductase | Nicotinamide adenine dinucleotide - reduced + 2 Rubredoxin oxidized → H+ + Nicotinamide adenine dinucleotide + 2 Rubredoxin reduced | cytosol | - | (WP_073008558.1 and WP_073008761.1) or (WP_073008761.1 and WP_073009718.1) | -
ROO: Rubredoxin oxygen reductase | 4 H+ + O2 + 4 Rubredoxin reduced → 2 H2O + 4 Rubredoxin oxidized | cytosol | - | (WP_073005472.1 and WP_073008558.1) or (WP_073005472.1 and WP_073009718.1) | -

Genes: WP_073003943.1, WP_073003944.1, WP_073003945.1, WP_073007548.1, WP_073012419.1, WP_073004474.1, WP_083599776.1, WP_073008558.1, WP_073008761.1, WP_073009718.1, WP_073005472.1